Pathway: Ribosome - Cereibacter sphaeroides KD131
KEGG pathway rsk03010
Organism: Cereibacter sphaeroides KD131 (Prokaryotes > Bacteria > Alphaproteobacteria > Cereibacter)
The steps and any description are KEGG's general ones. This genome's genes are matched to them by orthology.
Class: Genetic Information Processing > Translation

Genes:
RSKD131_rrna16s1: 16S Ribosomal RNA [K01977]
RSKD131_rrna16s2: 16S Ribosomal RNA [K01977]
RSKD131_rrna16s3: 16S Ribosomal RNA [K01977]
RSKD131_rrna16s4: 16S Ribosomal RNA [K01977]
RSKD131_rrna23s1: 23S Ribosomal RNA [K01980]
RSKD131_rrna23s2: 23S Ribosomal RNA [K01980]
RSKD131_rrna23s3: 23S Ribosomal RNA [K01980]
RSKD131_rrna23s4: 23S Ribosomal RNA [K01980]
RSKD131_rrna5s1: 5S Ribosomal RNA [K01985]
RSKD131_rrna5s2: 5S Ribosomal RNA [K01985]
RSKD131_rrna5s3: 5S Ribosomal RNA [K01985]
RSKD131_rrna5s4: 5S Ribosomal RNA [K01985]
RSKD131_3761: SSU ribosomal protein S1P [K02945]
RSKD131_1097: 30S ribosomal protein S2 [K02967]
RSKD131_0020: 30S ribosomal protein S3 [K02982]
RSKD131_0606: 30S ribosomal protein S4 [K02986]
RSKD131_0031: 30S ribosomal protein S5 [K02988]
RSKD131_1477: 30S ribosomal protein S6 [K02990]
RSKD131_0010: 30S ribosomal protein S7 [K02992]
RSKD131_0028: 30S ribosomal protein S8 [K02994]
RSKD131_1328: 30S ribosomal protein S9 [K02996]
RSKD131_0013: 30S ribosomal protein S10 [K02946]
RSKD131_0037: 30S ribosomal protein S11 [K02948]
RSKD131_0036: 30S ribosomal protein S13 [K02952]
RSKD131_0027: SSU ribosomal protein S14P [K02954]
RSKD131_2508: 30S ribosomal protein S15 [K02956]
RSKD131_2442: 30S ribosomal protein S16 [K02959]
RSKD131_0023: 30S ribosomal protein S17 [K02961]
RSKD131_1478: 30S ribosomal protein S18 [K02963]
RSKD131_0018: 30S ribosomal protein S19 [K02965]
RSKD131_2741: 30S ribosomal protein S20 [K02968]
RSKD131_2076: 30S ribosomal protein S21 [K02970]
RSKD131_0003: 50S ribosomal protein L1 [K02863]
RSKD131_0017: 50S ribosomal protein L2 [K02886]
RSKD131_0014: 50S ribosomal protein L3 [K02906]
RSKD131_0015: 50S ribosomal protein L4 [K02926]
RSKD131_0026: 50S ribosomal protein L5 [K02931]
RSKD131_0029: 50S ribosomal protein L6 [K02933]
RSKD131_1479: 50S ribosomal protein L9 [K02939]
RSKD131_0004: 50S ribosomal protein L10 [K02864]
RSKD131_0002: 50S ribosomal protein L11 [K02867]
RSKD131_0005: 50S ribosomal protein L7/L12 [K02935]
RSKD131_1329: 50S ribosomal protein L13 [K02871]
RSKD131_0024: 50S ribosomal protein L14 [K02874]
RSKD131_0033: 50S ribosomal protein L15 [K02876]
RSKD131_0021: 50S ribosomal protein L16 [K02878]
RSKD131_0039: 50S ribosomal protein L17 [K02879]
RSKD131_0030: 50S ribosomal protein L18 [K02881]
RSKD131_2438: 50S ribosomal protein L19 [K02884]
RSKD131_0064: 50S ribosomal protein L20 [K02887]
RSKD131_3145: 50S ribosomal protein L21 [K02888]
RSKD131_0019: 50S ribosomal protein L22 [K02890]
RSKD131_0016: 50S ribosomal protein L23 [K02892]
RSKD131_0025: 50S ribosomal protein L24 [K02895]
RSKD131_2194: 50S ribosomal protein L25 [K02897]
RSKD131_3146: 50S ribosomal protein L27 [K02899]
RSKD131_0319: 50S ribosomal protein L28 [K02902]
RSKD131_0022: 50S ribosomal protein L29 [K02904]
RSKD131_0032: 50S ribosomal protein L30 [K02907]
RSKD131_2437: 50S ribosomal protein L31 [K02909]
RSKD131_0926: 50S ribosomal protein L32 [K02911]
RSKD131_0195: 50S ribosomal protein L33 [K02913]
RSKD131_2453: 50S ribosomal protein L34 [K02914]
RSKD131_0065: 50S ribosomal protein L35 [K02916]
RSKD131_2797: 50S ribosomal protein L36 [K02919]
